CTP biosynthesis via salvage pathway in Lacrimispora algidixylanolytica

Class: Pyrimidine metabolism. Proteins placed by automatic annotation (unreviewed entries).

Sub-pathway: CTP from cytidine
Step 1 of 3: uridine/cytidine kinase (EC 2.7.1.48). Genes: BET01_09765 (A0A419STL4)
  uridine + ATP = UMP + ADP + H(+) [RHEA:16825]
  cytidine + ATP = CMP + ADP + H(+) [RHEA:24674]
